EMBL GEMs Legionella maceachernii ATCC 35300, a genome-scale metabolic model of Legionella maceachernii ATCC 35300: subsystems with one or two reactions
The model file names no subsystems; reactions are grouped by the subsystem or pathway that their identifiers have in BiGG, VMH, KEGG or MetaCyc, so a group may be only a fragment of its pathway.

Benzoate degradation
- Coenzyme A + 3-Oxoadipyl-CoA → Acetyl-CoA + Succinyl-CoA in the cytosol. 3-oxoadipyl-CoA thiolase (EC 2.3.1.174), encoded by WP_058451432.1 or WP_078767502.1.

Aminosugars metabolism
- N-Acetyl-D-glucosamine 6-phosphate ⇌ N-Acetyl-D-glucosamine 1-phosphate in the cytosol. Phosphoacetylglucosamine mutase (EC 5.4.2.3), no gene assigned.

Vitamins and Cofactor Biosynthesis
- Coenzyme A + H2O → 2 H+ + Pantetheine 4'-phosphate + Adenosine 3',5'-bisphosphate in the cytosol. Acyl Carrier Protein Synthase (EC 3.6.1.-), encoded by WP_058453840.1.
- D-4'-Phosphopantothenate + CTP + L-Cysteine → N-((R)-4-Phosphopantothenoyl)-L-cysteine + CDP + H+ + Phosphate in the cytosol. Phosphopantothenate-cysteine ligase (EC 6.3.2.5), encoded by WP_058452172.1.

Propanoate metabolism
- ATP + Coenzyme A + Propionate (n-C3:0) → AMP + Propanoyl-CoA + Diphosphate in the cytosol. Acetyl-CoA synthase (propionate) (EC 6.2.1.17), encoded by WP_058451534.1.
- Coenzyme A + Nicotinamide adenine dinucleotide + (S)-Methylmalonate semialdehyde → CO2 + Nicotinamide adenine dinucleotide - reduced + Propanoyl-CoA in the cytosol. (S)-Methylmalonate semialdehyde:NAD+ oxidoreductase (CoA-propanoylating) (EC 1.2.1.27), encoded by WP_058452259.1.

Thiamine metabolism
- 5-amino-1-(5-phospho-D-ribosyl)imidazole + 2 H+ → 4-Amino-5-hydroxymethyl-2-methylpyrimidine + Glycolaldehyde + Phosphate in the cytosol. 4 amino 5 hydroxymethyl 2 methylpyrimidine synthetase, no gene assigned.

IMP Biosynthesis
- 5-amino-1-(5-phospho-D-ribosyl)imidazole + CO2 ⇌ 5-amino-1-(5-phospho-D-ribosyl)imidazole-4-carboxylate + H+ in the cytosol. Phosphoribosylaminoimidazole carboxylase (EC 4.1.1.21), encoded by WP_058453130.1 and WP_058453131.1.

Amino Acid Metabolism
- L-Alanine + H2O + Nicotinamide adenine dinucleotide → H+ + Nicotinamide adenine dinucleotide - reduced + Ammonium + Pyruvate in the cytosol. L-alanine dehydrogenase (EC 1.4.1.1), encoded by WP_058452516.1.
- N2-Acetyl-L-ornithine + L-Glutamate ⇌ N-Acetyl-L-glutamate + Ornithine in the cytosol. Ornithine transacetylase (EC 2.3.1.35), no gene assigned.

Stickland Reaction
- 2-Oxoglutarate + D-Alanine ⇌ D-Glutamate + Pyruvate in the cytosol. D-alanine transaminase (EC 2.6.1.21), encoded by WP_058452301.1.

Glycerolipid metabolism
- D-Glyceraldehyde + H+ + Nicotinamide adenine dinucleotide phosphate - reduced → Glycerol + Nicotinamide adenine dinucleotide phosphate in the cytosol. Alcohol dehydrogenase  glycerol  NADP (EC 1.1.1.72), encoded by WP_058452414.1.

Redox Metabolism
- Formaldehyde + H2O + Nicotinamide adenine dinucleotide → Formate + 2 H+ + Nicotinamide adenine dinucleotide - reduced in the cytosol. Aldehyde dehydrogenase  formaldehyde  NAD (EC 1.2.1.46), encoded by WP_058451814.1.

Purine metabolism
- Allantoin [extracellular space] + H+ [extracellular space] ⇌ Allantoin [cytosol] + H+ [cytosol]. Allantoin transport in via proton symport, no gene assigned.

beta-Alanine metabolism
- Beta-Alanine + Pyruvate ⇌ L-Alanine + Malonate semialdehyde in the cytosol. B alanine pyruvate aminotransferase (EC 2.6.1.18), no gene assigned.

ATP-driven transport
- ATP [cytosol] + H2O [cytosol] + L-Arginine [extracellular space] → ADP [cytosol] + L-Arginine [cytosol] + H+ [cytosol] + Phosphate [cytosol]. L-arginine transport via ABC system (EC 3.6.3.21), encoded by WP_058452110.1 and WP_058452111.1 and WP_058452112.1.

Alternate Carbon and Nitrogen source, Amines and Polyamines Metabolism
- H2O + Choline sulfate → Choline + H+ + Sulfate in the cytosol. CHOLINE-SULFATASE-RXN (EC 3.1.6.6), encoded by WP_058452847.1.

Membrane bioenergetics
- 4 H+ [cytosol] + 0.5 O2 [cytosol] + Menaquinol 7 [cytosol] → H2O [cytosol] + 4 H+ [extracellular space] + Menaquinone 7 [cytosol]. Menauinol oxidase  72 protons, no gene assigned.
- H+ + Nicotinamide adenine dinucleotide - reduced + Menaquinone 7 → Nicotinamide adenine dinucleotide + Menaquinol 7 in the cytosol. NADH dehydrogenase  Menaquinone 7  no proton, encoded by WP_058453691.1.

Pyrimidine metabolism
- CTP + H+ + H2O → Ammonium + UTP in the cytosol. DCTP deaminase (EC 3.5.4.13), encoded by WP_058453739.1.
- H2O + UTP → H+ + Phosphate + UDP in the cytosol. Nucleoside-triphosphatase (UTP) (EC 3.6.1.5), encoded by WP_058451708.1.

Riboflavin metabolism
- GTP + 3 H2O → Formate + 2 H+ + Diphosphate + 2 5 Diamino 6 hydroxy 4 5 phosphoribosylamino pyrimidine in the cytosol. GTP cyclohydrolase II, encoded by WP_058452937.1 or WP_078767310.1.
- H+ + H2O + 2 5 Diamino 6 hydroxy 4 5 phosphoribosylamino pyrimidine → 5-Amino-6-(5'-phosphoribosylamino)uracil + Ammonium in the cytosol. Diaminohydroxyphosphoribosylaminopyrimidine deaminase, encoded by WP_058452935.1.

Tetrahydrobiopterin
- H+ + Nicotinamide adenine dinucleotide - reduced + 6,7-Dihydrobiopterin → Nicotinamide adenine dinucleotide + Tetrahydrobiopterin in the cytosol. 6,7-dihydropteridine reductase (EC 1.5.1.34), no gene assigned.

Polyprenyl Metabolism
- Farnesyl diphosphate + 7 Isopentenyl diphosphate → 7 Diphosphate + All trans Decaprenyl diphosphate in the cytosol. Decaprenyl synthase (EC 2.5.1.91), encoded by WP_058453555.1.
- Isopentenyl diphosphate + All trans Decaprenyl diphosphate → Diphosphate + Undecaprenyl diphosphate in the cytosol. Undecaprenyl-diphosphate synthase, encoded by WP_058453555.1.

Fructose and mannose metabolism
- D-Fructose 1-phosphate ⇌ Dihydroxyacetone phosphate + D-Glyceraldehyde in the cytosol. D Fructose 1 phosphate D glyceraldehyde 3 phosphate lyase (EC 4.1.2.13), no gene assigned.
- GTP + H+ + D-Mannose 1-phosphate → GDP-D-mannose + Diphosphate in the cytosol. Mannose 1 phosphate guanylyltransferase (EC 2.7.7.13), encoded by WP_058453683.1.

Methane metabolism
- Formate + Nicotinamide adenine dinucleotide → CO2 + Nicotinamide adenine dinucleotide - reduced in the cytosol. Formate dehydrogenase (EC 1.2.1.2), encoded by WP_058451904.1.

Energy Metabolism
- 2 Fe3+ [extracellular space] + Ubiquinol [cytosol] → 2 Fe2+ [extracellular space] + 2 H+ [extracellular space] + Ubiquinone [cytosol]. Quinon:iron(III) oxidoreductase, no gene assigned.
- 3 H+ [cytosol] + Nicotinamide adenine dinucleotide - reduced [cytosol] + Ubiquinone [cytosol] → Nicotinamide adenine dinucleotide [cytosol] + 2 H+ [extracellular space] + Ubiquinol [cytosol]. NADH dehydrogenase, encoded by WP_058451934.1.

Respiratory chain
- Nicotinamide adenine dinucleotide phosphate + Reduced ferredoxin ⇌ H+ + Nicotinamide adenine dinucleotide phosphate - reduced + Oxidized ferredoxin in the cytosol. FRDO (EC 1.18.1.2), encoded by WP_058453159.1 and WP_058453160.1.

Central Metabolism
- Flavin adenine dinucleotide oxidized + Glycerol 3-phosphate → Dihydroxyacetone phosphate + Flavin adenine dinucleotide reduced in the cytosol. Glycerol-3-phosphate dehydrogenase (FAD) (EC 1.1.99.5), encoded by WP_058451326.1.

Galactose metabolism
- H2O + Tryptophanyl-beta-D-glucuronide → D-Glucuronate + H+ + L-Tryptophan in the cytosol. Beta-glucuronidase (tryptophanyl), no gene assigned.
- L-Tryptophan + UDP-D-glucuronate ⇌ UDP + Tryptophanyl-beta-D-glucuronide in the cytosol. Glucuronosyltransferase (tryptophanyl), no gene assigned.

Putative Transporters
- 4-Aminobutanoate [cytosol] + L-Glutamate [extracellular space] ⇌ L-Glutamate [cytosol] + 4-Aminobutanoate [extracellular space]. 4-aminobutyrate/glutamate antiport, encoded by WP_058451912.1.

Glyoxylate and dicarboxylate metabolism
- Glycolate + O2 → Glyoxylate + Hydrogen peroxide in the cytosol. Glycolate oxidase (EC 1.1.3.15), encoded by WP_058451523.1.
- Glyoxylate + H2O + O2 → H+ + Hydrogen peroxide + Oxalate in the cytosol. Glyoxylate dehydrogenase (EC 1.2.3.5), encoded by WP_058452713.1.

Glutathione metabolism
- 2 Reduced glutathione + Hydrogen peroxide → Oxidized glutathione + 2 H2O in the cytosol. Glutathione peridoxase (EC 1.11.1.9), encoded by WP_058452685.1.

Terpenoid backbone biosynthesis
- Hydroxymethylglutaryl CoA → Acetoacetate + Acetyl-CoA in the cytosol. Hydroxymethylglutaryl-CoA lyase (EC 4.1.3.4), encoded by WP_058451539.1.

Amino acids and related molecules
- L-Glutamate + 3-(Imidazol-4-yl)-2-oxopropyl phosphate → 2-Oxoglutarate + H+ + L-Histidinol phosphate in the cytosol. Histidinol phosphate transaminase (EC 2.6.1.9), encoded by WP_058452002.1.
- Coenzyme A + Nicotinamide adenine dinucleotide + S Methylmalonate semialdehyde → CO2 + Nicotinamide adenine dinucleotide - reduced + Propanoyl-CoA in the cytosol. Methylmalonate semialdehyde dehydrogenase  acylating, no gene assigned.

Fatty acid elongation
- Acetyl-CoA + 20 H+ + 7 Malonyl-CoA + 14 Nicotinamide adenine dinucleotide phosphate - reduced → 7 CO2 + 8 Coenzyme A + 6 H2O + Hexadecanoate (n-C16:0) + 14 Nicotinamide adenine dinucleotide phosphate in the cytosol. B-ketoacyl synthetase (palmitate, n-C16:0) (EC 2.3.1.85), encoded by WP_058452038.1 and WP_058452477.1.

Anaplerotic Pathway
- Menaquinol 8 + 2 Pyruvate + Dihydrolipoyl carrier protein LarG ⇌ 2 D-Lactate + Menaquinone 8 + Lipoyl carrier protein LarG in the cytosol. Lactate dehydrogenase, no gene assigned.

Glycine, serine and threonine metabolism
- Nicotinamide adenine dinucleotide + Dihydrolipoyl carrier protein LarG → H+ + Nicotinamide adenine dinucleotide - reduced + Lipoyl carrier protein LarG in the cytosol. Dihydrolipoamide dehydrogenase, no gene assigned.

Carbohydrates and related molecules
- 2-Methylcitrate ⇌ Methylisocitrate in the cytosol. Methyl cis aconitase, encoded by WP_058451769.1.

Nucleotide Metabolism
- H+ + H2O + 5-Methylcytosine ⇌ Ammonium + Thymine in the cytosol. 5-Methylcytosine aminohydrolase (EC 3.5.4.1), encoded by WP_058451385.1.

Inositol phosphate metabolism
- D-Glucose 6-phosphate → 1D-myo-Inositol 1-phosphate in the cytosol. Myo Inositol 1 phosphate synthase (EC 5.5.1.4), no gene assigned.

1 2 Propanediol Catabolism
- Coenzyme A + Nicotinamide adenine dinucleotide + Propanal ⇌ H+ + Nicotinamide adenine dinucleotide - reduced + Propanoyl-CoA in the cytosol. Methylmalonate-semialdehyde dehydrogenase (propanol) (EC 1.2.1.87), encoded by WP_058452259.1.

Inositol Metabolism
- Coenzyme A + Malonate semialdehyde + Nicotinamide adenine dinucleotide → Acetyl-CoA + CO2 + Nicotinamide adenine dinucleotide - reduced in the cytosol. Methylmalonate-semialdehyde dehydrogenase (malonic semialdehyde) (EC 1.2.1.27), encoded by WP_058452259.1.

Nicotinate and nicotinamide metabolism
- H+ + Nicotinate + 5-Phospho-alpha-D-ribose 1-diphosphate → Nicotinate D-ribonucleotide + Diphosphate in the cytosol. NAPRTase (EC 2.4.2.11), encoded by WP_058452051.1.

Other
- H+ + Ammonia ⇌ Ammonium in the cytosol. Ammomnium proton dissociation, spontaneous (no gene).

Biomass and maintenance functions
- ATP + H2O → ADP + H+ + Phosphate in the cytosol. Nucleoside-triphosphatase (ATP) (EC 3.6.4.9), encoded by WP_058451708.1 or WP_058451943.1 or WP_058452616.1 or WP_058453254.1.
- ATP + H2O → ADP + H+ + Phosphate in the cytosol. ATP maintenance requirement (EC 3.6.1.15, 3.6.1.3, 3.6.1.5), spontaneous (no gene).

Nitrite metabolism
- Nitrate + Reduced thioredoxin → H2O + Nitrite + Oxidized thioredoxin in the cytosol. NTRARz, encoded by WP_058453731.1.

Photorespiration/Glyoxylate Degredation
- H+ + Oxalate → CO2 + Formate in the cytosol. Oxalate decarboxylase (EC 4.1.1.2), encoded by WP_058451202.1.

Gluconeogenesis
- H+ + Pyruvate + Lipoamide → CO2 + S-Acetyldihydrolipoamide in the cytosol. Pyruvate dehydrogenase (lipoamide) (EC 1.2.4.1), encoded by WP_058451544.1.
- Coenzyme A + S-Acetyldihydrolipoamide ⇌ Acetyl-CoA + Dihydrolipoamide in the cytosol. Pyruvate dehydrogenase (dihydrolipoamide) reversible (EC 2.3.1.12), encoded by WP_058451543.1.

Homogentisate Pathway
- O2 + L-Phenylalanine + Tetrahydrobiopterin → H2O + L-Tyrosine + 6,7-Dihydrobiopterin in the cytosol. L-Phenylalanine,tetrahydrobiopterin:oxygen oxidoreductase (4-hydroxylating) Phenylalanine, tyrosine and tryptophan biosynthesis EC:1.14.16.1, encoded by WP_058451217.1.

Respiration
- ATP + Diphosphate → ADP + Inorganic triphosphate in the cytosol. Polyphosphate kinase, encoded by WP_058451099.1.

Nucleotides and nucleic acids
- ATP + 2-(Formamido)-N1-(5-phospho-D-ribosyl)acetamidine → ADP + 5-amino-1-(5-phospho-D-ribosyl)imidazole + H+ + Phosphate in the cytosol. Phosphoribosylaminoimidazole synthetase (EC 6.3.3.1), encoded by WP_058452161.1.

Vitamin B6 metabolism
- O2 + Pyridoxine → Hydrogen peroxide + Pyridoxal in the cytosol. Pyridoxine oxidase (EC 1.4.3.5), encoded by WP_058451884.1 or WP_058452654.1.

Pyridoxine Metabolism
- 2 Hydrogen peroxide + Pyridoxamine → 2 H2O + Ammonium + 0.5 O2 + Pyridoxal in the cytosol. Pyridoxal oxidase (EC 1.4.3.5), encoded by WP_058451884.1.

Alanine, aspartate and glutamate metabolism
- Pyruvate + L-Serine ⇌ L-Alanine + Hydroxypyruvate in the cytosol. Serine-pyruvate aminotransferase (EC 2.6.1.51), no gene assigned.

Phosphate and sulfur
- 4 H+ + 3 Nicotinamide adenine dinucleotide phosphate - reduced + Sulfite → 3 H2O + Hydrogen sulfide + 3 Nicotinamide adenine dinucleotide phosphate in the cytosol. Sulfite reductase  NADPH2 (EC 1.8.1.2), no gene assigned.

Sulfur metabolism
- 2 Reduced glutathione + Thiosulfate ⇌ Oxidized glutathione + Hydrogen sulfide + Sulfite in the cytosol. Thiosulfate Reductase (EC 2.8.1.3), no gene assigned.
- 8 H+ + Sulfite + 3 Ferredoxin (reduced form 4:2) → 3 H2O + Hydrogen sulfide + 3 Ferredoxin (oxidized form 4:2) in the cytosol. Sulfite reductase (ferredoxin dependent), no gene assigned.

Cofactor and Prosthetic Group Metabolism
- Hydrogen peroxide + Reduced thioredoxin → 2 H2O + Oxidized thioredoxin in the cytosol. Hydrogen peroxide reductase (thioredoxin) (EC 1.11.1.16), encoded by (WP_058451009.1 and WP_058451327.1) or (WP_058451009.1 and WP_058453666.1).

Tryptophan metabolism
- 2-Oxoglutarate + L-Tryptophan ⇌ L-Glutamate + Indolepyruvate in the cytosol. Tryptophan transaminase (EC 2.6.1.27), encoded by WP_058451081.1.